Pathway: Inositol phosphate metabolism - Musca domestica (house fly)
KEGG pathway mde00562
Organism: Musca domestica (house fly) (Eukaryotes > Animals > Insects > Diptera)
Derived from the reference map by orthology, which does not show that the pathway is active here.
Class: Metabolism > Carbohydrate metabolism

Inositol phosphate metabolism, PI=> PIP2 => Ins(1,4,5)P3 => Ins(1,3,4,5)P4 (module M00130, complete in this genome):
(1) 1-Phosphatidyl-D-myo-inositol => 1-Phosphatidyl-1D-myo-inositol 4-phosphate. ATP + 1-Phosphatidyl-D-myo-inositol <=> ADP + 1-Phosphatidyl-1D-myo-inositol 4-phosphate (R03361, EC 2.7.1.67). Catalysed by phosphatidylinositol 4-kinase A: Pi4KIIIalpha (101893906); phosphatidylinositol 4-kinase type 2: Pi4KIIalpha (101890816); phosphatidylinositol 4-kinase B: fwd (101889049).
(2) 1-Phosphatidyl-1D-myo-inositol 4-phosphate => 1-Phosphatidyl-D-myo-inositol 4,5-bisphosphate. ATP + 1-Phosphatidyl-1D-myo-inositol 4-phosphate <=> ADP + 1-Phosphatidyl-D-myo-inositol 4,5-bisphosphate (R03469, EC 2.7.1.68). Catalysed by 1-phosphatidylinositol-4-phosphate 5-kinase: sktl (101892991), PIP5K59B (101897948).
(3) 1-Phosphatidyl-D-myo-inositol 4,5-bisphosphate => D-myo-Inositol 1,4,5-trisphosphate. 1-Phosphatidyl-D-myo-inositol 4,5-bisphosphate + H2O <=> D-myo-Inositol 1,4,5-trisphosphate + 1,2-Diacyl-sn-glycerol (R03435, EC 3.1.4.11). Catalysed by phosphatidylinositol phospholipase C, gamma-1: sl (101900328); phosphatidylinositol phospholipase C, beta: norpA (101890926), Plc21C (101896046).
(4) D-myo-Inositol 1,4,5-trisphosphate => 1D-myo-Inositol 1,3,4,5-tetrakisphosphate. ATP + D-myo-Inositol 1,4,5-trisphosphate <=> ADP + 1D-myo-Inositol 1,3,4,5-tetrakisphosphate (R03433, EC 2.7.1.127). Catalysed by 1D-myo-inositol-triphosphate 3-kinase: 101889245, IP3K1 (101901113).

Inositol phosphate metabolism, Ins(1,3,4,5)P4 => Ins(1,3,4)P3 => myo-inositol (module M00131, complete in this genome):
(1) 1D-myo-Inositol 1,3,4,5-tetrakisphosphate => 1D-myo-Inositol 1,3,4-trisphosphate. 1D-myo-Inositol 1,3,4,5-tetrakisphosphate + H2O <=> 1D-myo-Inositol 1,3,4-trisphosphate + Orthophosphate (R03430, EC 3.1.3.56). Catalysed by inositol polyphosphate 5-phosphatase INPP5A: 5PtaseI (101899940); inositol polyphosphate 5-phosphatase INPP5J/K: 101889124.
(2) 1D-myo-Inositol 1,3,4-trisphosphate => D-myo-Inositol 3,4-bisphosphate. 1D-myo-Inositol 1,3,4-trisphosphate + H2O <=> D-myo-Inositol 3,4-bisphosphate + Orthophosphate (R03427, EC 3.1.3.57). Catalysed by inositol polyphosphate 1-phosphatase: Ipp (101888480).
(3) D-myo-Inositol 3,4-bisphosphate => 1D-myo-Inositol 3-phosphate. D-myo-Inositol 3,4-bisphosphate + H2O <=> 1D-myo-Inositol 3-phosphate + Orthophosphate (R04372, EC 3.1.3.66). Catalysed by inositol polyphosphate-4-phosphatase: 101900216.
(4) 1D-myo-Inositol 3-phosphate => myo-Inositol. 1D-myo-Inositol 3-phosphate + H2O <=> myo-Inositol + Orthophosphate (R01187, EC 3.1.3.25). Catalysed by myo-inositol-1(or 4)-monophosphatase: 101888297, 101888472, 101895902.

Inositol phosphate metabolism, Ins(1,3,4)P3 => phytate (module M00132, partly present):
(1) 1D-myo-Inositol 1,3,4-trisphosphate => 1D-myo-Inositol 1,3,4,6-tetrakisphosphate. Reaction R03429. No gene is listed for this step.
(2) 1D-myo-Inositol 1,3,4,6-tetrakisphosphate => 1D-myo-Inositol 1,3,4,5,6-pentakisphosphate. ATP + 1D-myo-Inositol 1,3,4,6-tetrakisphosphate <=> ADP + 1D-myo-Inositol 1,3,4,5,6-pentakisphosphate (R03478, EC 2.7.1.140). Catalysed by inositol-polyphosphate multikinase: 101890959, 131803843.
(3) 1D-myo-Inositol 1,3,4,5,6-pentakisphosphate => Phytic acid. Phytic acid + ADP <=> 1D-myo-Inositol 1,3,4,5,6-pentakisphosphate + ATP (R05202, EC 2.7.1.158). Catalysed by inositol-pentakisphosphate 2-kinase: Ipk1 (101895533).

Further reactions:
- 1-Phosphatidyl-D-myo-inositol => Inositol 1-phosphate. 1-Phosphatidyl-D-myo-inositol + H2O <=> Inositol 1-phosphate + 1,2-Diacyl-sn-glycerol (R03332, EC 3.1.4.11). Catalysed by phosphatidylinositol phospholipase C, gamma-1: sl; phosphatidylinositol phospholipase C, beta: norpA, Plc21C.
- Inositol 1-phosphate => myo-Inositol. Inositol 1-phosphate + H2O <=> myo-Inositol + Orthophosphate (R01185, EC 3.1.3.25). Catalysed by myo-inositol-1(or 4)-monophosphatase: 101888297, 101888472, 101895902.
- 3-Oxopropanoate => Acetyl-CoA. 3-Oxopropanoate + CoA + NAD+ <=> Acetyl-CoA + CO2 + NADH + H+ (R00705, EC 1.2.1.18, 1.2.1.27). Catalysed by malonate-semialdehyde dehydrogenase (acetylating) / methylmalonate-semialdehyde dehydrogenase: 101894473.
- 3-Oxopropanoate => Acetyl-CoA. 3-Oxopropanoate + CoA + NADP+ <=> Acetyl-CoA + CO2 + NADPH + H+ (R00706, EC 1.2.1.18). Catalysed by malonate-semialdehyde dehydrogenase (acetylating) / methylmalonate-semialdehyde dehydrogenase: 101894473.
- Glycerone phosphate => D-Glyceraldehyde 3-phosphate. D-Glyceraldehyde 3-phosphate <=> Glycerone phosphate (R01015, EC 5.3.1.1). Catalysed by triosephosphate isomerase (TIM): 101887841, Tpi (131800540).
- myo-Inositol => D-Glucuronate. myo-Inositol + Oxygen <=> D-Glucuronate + H2O (R01184, EC 1.13.99.1). Catalysed by inositol oxygenase: Miox (101894367).
- myo-Inositol => 1-Phosphatidyl-D-myo-inositol. CDP-diacylglycerol + myo-Inositol <=> CMP + 1-Phosphatidyl-D-myo-inositol (R01802, EC 2.7.8.11). Catalysed by CDP-diacylglycerol--inositol 3-phosphatidyltransferase: Pis (101900170).
- 1-Phosphatidyl-D-myo-inositol => 1-Phosphatidyl-1D-myo-inositol 3-phosphate. ATP + 1-Phosphatidyl-D-myo-inositol <=> ADP + 1-Phosphatidyl-1D-myo-inositol 3-phosphate (R03362, EC 2.7.1.137, 2.7.1.154). Catalysed by phosphatidylinositol 3-kinase: Pi3K59F (101893911); phosphatidylinositol-4-phosphate 3-kinase: Pi3K68D (101896512).
- 1-Phosphatidyl-D-myo-inositol 4,5-bisphosphate => 1-Phosphatidyl-1D-myo-inositol 4-phosphate. 1-Phosphatidyl-D-myo-inositol 4,5-bisphosphate + H2O <=> 1-Phosphatidyl-1D-myo-inositol 4-phosphate + Orthophosphate (R04404, EC 3.1.3.36). Catalysed by inositol polyphosphate 5-phosphatase INPP5B/F: Ocrl (101897751); inositol polyphosphate 5-phosphatase INPP5E: INPP5E (101894948); synaptojanin: 101898444, 131805562.
- 1-Phosphatidyl-1D-myo-inositol 4-phosphate => 1-Phosphatidyl-1D-myo-inositol 3,4-bisphosphate. ATP + 1-Phosphatidyl-1D-myo-inositol 4-phosphate <=> ADP + 1-Phosphatidyl-1D-myo-inositol 3,4-bisphosphate (R05795, EC 2.7.1.154). Catalysed by phosphatidylinositol-4-phosphate 3-kinase: Pi3K68D.
- 1-Phosphatidyl-1D-myo-inositol 3,4-bisphosphate => 1-Phosphatidyl-1D-myo-inositol 3-phosphate. 1-Phosphatidyl-1D-myo-inositol 3,4-bisphosphate + H2O <=> 1-Phosphatidyl-1D-myo-inositol 3-phosphate + Orthophosphate (R07299, EC 3.1.3.66). Catalysed by inositol polyphosphate-4-phosphatase: 101900216.
- 1-Phosphatidyl-1D-myo-inositol 3-phosphate => 1-Phosphatidyl-1D-myo-inositol 3,5-bisphosphate. ATP + 1-Phosphatidyl-1D-myo-inositol 3-phosphate <=> ADP + 1-Phosphatidyl-1D-myo-inositol 3,5-bisphosphate (R05802, EC 2.7.1.150). Catalysed by 1-phosphatidylinositol-3-phosphate 5-kinase: fab1 (101888475).
- 1-Phosphatidyl-1D-myo-inositol 3,5-bisphosphate => 1-Phosphatidyl-1D-myo-inositol 5-phosphate. 1-Phosphatidyl-1D-myo-inositol 3,5-bisphosphate + H2O <=> 1-Phosphatidyl-1D-myo-inositol 5-phosphate + Orthophosphate (R10928, EC 3.1.3.95). Catalysed by myotubularin-related protein 1/2: mtm (101899399); myotubularin-related protein 3/4: 101897750, 131800388; myotubularin-related protein 6/7/8: Mtmr6 (101898537); myotubularin-related protein 14: 101901021, 131804707.
- 1-Phosphatidyl-1D-myo-inositol 5-phosphate => 1-Phosphatidyl-D-myo-inositol 4,5-bisphosphate. ATP + 1-Phosphatidyl-1D-myo-inositol 5-phosphate <=> ADP + 1-Phosphatidyl-D-myo-inositol 4,5-bisphosphate (R05803, EC 2.7.1.149). Catalysed by 1-phosphatidylinositol-5-phosphate 4-kinase: PIP4K (101893160).
- 1-Phosphatidyl-D-myo-inositol 4,5-bisphosphate => Phosphatidylinositol-3,4,5-trisphosphate. ATP + 1-Phosphatidyl-D-myo-inositol 4,5-bisphosphate <=> ADP + Phosphatidylinositol-3,4,5-trisphosphate (R04545, EC 2.7.1.153). Catalysed by phosphatidylinositol-4,5-bisphosphate 3-kinase catalytic subunit alpha/beta/delta: Pi3K92E (101900071).
- Phosphatidylinositol-3,4,5-trisphosphate => 1-Phosphatidyl-1D-myo-inositol 3,4-bisphosphate. Phosphatidylinositol-3,4,5-trisphosphate + H2O <=> 1-Phosphatidyl-1D-myo-inositol 3,4-bisphosphate + Orthophosphate (R09827, EC 3.1.3.36). Catalysed by inositol polyphosphate 5-phosphatase INPP5B/F: Ocrl; inositol polyphosphate 5-phosphatase INPP5E: INPP5E; synaptojanin: 101898444, 131805562.
- 1-Phosphatidyl-1D-myo-inositol 3,5-bisphosphate => 1-Phosphatidyl-1D-myo-inositol 3-phosphate. 1-Phosphatidyl-1D-myo-inositol 3,5-bisphosphate + H2O <=> 1-Phosphatidyl-1D-myo-inositol 3-phosphate + Orthophosphate (R12124, EC 3.1.3.-). Catalysed by phosphatidylinositol 3,5-bisphosphate 5-phosphatase: FIG4 (101887510), 131801349.
- 1-Phosphatidyl-1D-myo-inositol 4-phosphate => 1-Phosphatidyl-D-myo-inositol. 1-Phosphatidyl-1D-myo-inositol 4-phosphate + H2O <=> 1-Phosphatidyl-D-myo-inositol + Orthophosphate (R11680, EC 3.1.3.-). Catalysed by phosphatidylinositol 4-phosphatase: Sac1 (101891040); phosphatidylinositol 4-phosphatase: sp3 (101890568).
- D-myo-Inositol 1,4,5-trisphosphate => 1D-myo-Inositol 1,4-bisphosphate. D-myo-Inositol 1,4,5-trisphosphate + H2O <=> 1D-myo-Inositol 1,4-bisphosphate + Orthophosphate (R03394, EC 3.1.3.56). Catalysed by inositol polyphosphate 5-phosphatase INPP5A: 5PtaseI; inositol polyphosphate 5-phosphatase INPP5J/K: 101889124.
- 1D-myo-Inositol 1,4-bisphosphate => myo-Inositol 4-phosphate. 1D-myo-Inositol 1,4-bisphosphate + H2O <=> myo-Inositol 4-phosphate + Orthophosphate (R03393, EC 3.1.3.57). Catalysed by inositol polyphosphate 1-phosphatase: Ipp.
- myo-Inositol 4-phosphate => myo-Inositol. myo-Inositol 4-phosphate + H2O <=> myo-Inositol + Orthophosphate (R01186, EC 3.1.3.25). Catalysed by myo-inositol-1(or 4)-monophosphatase: 101888297, 101888472, 101895902.
- D-myo-Inositol 1,4,5-trisphosphate => 1D-myo-Inositol 1,4,5,6-tetrakisphosphate. ATP + D-myo-Inositol 1,4,5-trisphosphate <=> ADP + 1D-myo-Inositol 1,4,5,6-tetrakisphosphate (R05800, EC 2.7.1.151). Catalysed by inositol-polyphosphate multikinase: 101890959, 131803843.
- 1D-myo-Inositol 1,4,5,6-tetrakisphosphate => 1D-myo-Inositol 1,3,4,5,6-pentakisphosphate. ATP + 1D-myo-Inositol 1,4,5,6-tetrakisphosphate <=> ADP + 1D-myo-Inositol 1,3,4,5,6-pentakisphosphate (R05801, EC 2.7.1.151). Catalysed by inositol-polyphosphate multikinase: 101890959, 131803843.
- 1D-myo-Inositol 1,3,4,5-tetrakisphosphate => D-myo-Inositol 1,4,5-trisphosphate. 1D-myo-Inositol 1,3,4,5-tetrakisphosphate + H2O <=> D-myo-Inositol 1,4,5-trisphosphate + Orthophosphate (R03434, EC 3.1.3.62). Catalysed by multiple inositol-polyphosphate phosphatase / 2,3-bisphosphoglycerate 3-phosphatase: Mipp1 (101897926), Mipp2 (101898124).
- Phytic acid => 1-Diphosinositol pentakisphosphate. ATP + Phytic acid <=> ADP + 1-Diphosinositol pentakisphosphate (R05799, EC 2.7.4.24). Catalysed by inositol-hexakisphosphate/diphosphoinositol-pentakisphosphate 1-kinase: 101898430, 131801872.
- 1-Diphosinositol pentakisphosphate => 1D-myo-Inositol 1,5-bis(diphosphate) 2,3,4,6-tetrakisphosphate. ATP + 1-Diphosinositol pentakisphosphate <=> ADP + 1D-myo-Inositol 1,5-bis(diphosphate) 2,3,4,6-tetrakisphosphate (R10548, EC 2.7.4.21). Catalysed by inositol-hexakisphosphate 5-kinase: Ip6k (101889145).
- Phytic acid => 5-PP-InsP5. ATP + Phytic acid <=> ADP + 5-PP-InsP5 (R09087, EC 2.7.4.21). Catalysed by inositol-hexakisphosphate 5-kinase: Ip6k.
- 5-PP-InsP5 => 1D-myo-Inositol 1,5-bis(diphosphate) 2,3,4,6-tetrakisphosphate. ATP + 5-PP-InsP5 <=> ADP + 1D-myo-Inositol 1,5-bis(diphosphate) 2,3,4,6-tetrakisphosphate (R08964, EC 2.7.4.24). Catalysed by inositol-hexakisphosphate/diphosphoinositol-pentakisphosphate 1-kinase: 101898430, 131801872.
- D-Glucose 6-phosphate <=> 1D-myo-Inositol 3-phosphate (R07324, EC 5.5.1.4). Catalysed by myo-inositol-1-phosphate synthase: Inos (101889622).

Modules complete in this genome:
- Inositol phosphate metabolism, PI=> PIP2 => Ins(1,4,5)P3 => Ins(1,3,4,5)P4 (M00130)
- Inositol phosphate metabolism, Ins(1,3,4,5)P4 => Ins(1,3,4)P3 => myo-inositol (M00131)
